Ligases: forming carbon-sulfur bonds (EC 6.2) in the metabolic network rhea_ORYSJ of Oryza sativa subsp. japonica (Rice)

- 4-coumarate--CoA ligase: diphosphate + AMP + (E)-sinapoyl-CoA <=> CoA + ATP + (E)-sinapate [generic compartment 1]. Genes: LOC4345717. EC 6.2.1.12
- succinate--CoA ligase (ADP-forming): succinyl-CoA + ADP + phosphate <=> CoA + ATP + succinate [generic compartment 1]. Genes: LOC_Os07g38970 or LOC_Os02g40830. EC 6.2.1.5
- 4-coumarate--CoA ligase: diphosphate + AMP + (E)-cinnamoyl-CoA <=> CoA + ATP + (E)-cinnamate [generic compartment 1]. Genes: LOC4345054 or LOC4330407 or LOC4328485 or LOC4341718 or LOC4345717. EC 6.2.1.12
- 4-coumarate--CoA ligase: diphosphate + (E)-4-coumaroyl-CoA + AMP <=> CoA + ATP + (E)-4-coumarate [generic compartment 1]. Genes: LOC4345054 or LOC4330407 or LOC4328485 or LOC4341718 or LOC4345717 or LOC4331650 or 4CLL2 or LOC9269113 or LOC4331515 or LOC9270232 or LOC9270232 or LOC4342925 or LOC107276326 or 4CLL9. EC 6.2.1.12
- 4-coumarate--CoA ligase: diphosphate + AMP + (E)-caffeoyl-CoA <=> CoA + ATP + (E)-caffeate [generic compartment 1]. Genes: LOC4345054 or LOC4330407 or LOC4328485 or LOC4341718 or LOC4345717. EC 6.2.1.12
- 4-coumarate--CoA ligase: diphosphate + AMP + (E)-feruloyl-CoA <=> CoA + ATP + (E)-ferulate [generic compartment 1]. Genes: LOC4345054 or LOC4330407 or LOC4328485 or LOC4341718 or LOC4345717. EC 6.2.1.12, 6.2.1.34
